Organism: Utricularia gibba
Source: MapMan bin assignment (PLAZA 5.0)

Genes assigned to this bin (1):
- unitig_32.g10648

MapMan bin: Cytoskeleton organisation > microfilament network > actin polymerisation > SCAR/WAVE ARP2/3-activating complex > component BRK1
Identifier: 20.2.2.2.3
Parent bin: Cytoskeleton organisation > microfilament network > actin polymerisation > SCAR/WAVE ARP2/3-activating complex
